One subsystem of EMBL GEMs Marinomonas posidonica IVIA Po 181, a genome-scale metabolic model of Marinomonas posidonica IVIA Po 181: 3 reactions and 1 gene.
The model file names no subsystems; reactions are grouped by the subsystem or pathway that their identifiers have in BiGG, VMH, KEGG or MetaCyc, so a group may be only a fragment of its pathway.

1. Dihydropyrimidinase (5,6-dihydrouracil), EC 3.5.2.2
   5,6-dihydrouracil + H2O -> H+ + N-Carbamoyl-beta-alanine  (cytosol)

2. B-ureidopropionase, EC 3.5.1.6
   2 H+ + H2O + N-Carbamoyl-beta-alanine -> Beta-Alanine + CO2 + Ammonium  (cytosol)
   Genes: WP_013794820.1

3. Dihydrouracil dehydrogenase (NADP), EC 1.3.1.2
   5,6-dihydrouracil + Nicotinamide adenine dinucleotide phosphate <-> H+ + Nicotinamide adenine dinucleotide phosphate - reduced + Uracil  (cytosol)

Subsystem: Pyrimidine catabolism